Organism: Rosistilla carotiformis. Proteins placed by automatic annotation (unreviewed entries).

Sub-pathway: chorismate from D-erythrose 4-phosphate and phosphoenolpyruvate
Step 1 of 7: 3-deoxy-7-phosphoheptulonate synthase (EC 2.5.1.54). Genes: aroG (Poly24_12110, A0A518JPQ4)
  D-erythrose 4-phosphate + phosphoenolpyruvate + H2O = 7-phospho-2-dehydro-3-deoxy-D-arabino-heptonate + phosphate [RHEA:14717]
Step 2 of 7: 3-dehydroquinate synthase (EC 4.2.3.4). Genes: aroB_2 (Poly24_49010, A0A518K042)
  7-phospho-2-dehydro-3-deoxy-D-arabino-heptonate = 3-dehydroquinate + phosphate [RHEA:21968]
Step 3 of 7: 3-dehydroquinate dehydratase (EC 4.2.1.10); shikimate dehydrogenase (NADP(+)) (EC 1.1.1.25). Genes: aroE (Poly24_09370, A0A518JNX5)
  3-dehydroquinate = 3-dehydroshikimate + H2O [RHEA:21096]
  shikimate + NADP(+) = 3-dehydroshikimate + NADPH + H(+) [RHEA:17737]
Step 5 of 7: shikimate kinase (EC 2.7.1.71). Genes: aroK (Poly24_45750, A0A518JZ75)
  shikimate + ATP = 3-phosphoshikimate + ADP + H(+) [RHEA:13121]
Step 6 of 7: 3-phosphoshikimate 1-carboxyvinyltransferase (EC 2.5.1.19). Genes: aroA (Poly24_12660, A0A518JPU2)
  3-phosphoshikimate + phosphoenolpyruvate = 5-O-(1-carboxyvinyl)-3-phosphoshikimate + phosphate [RHEA:21256]
Step 7 of 7: chorismate synthase (EC 4.2.3.5). Genes: aroC (Poly24_07660, A0A518JNE4)
  5-O-(1-carboxyvinyl)-3-phosphoshikimate = chorismate + phosphate [RHEA:21020]

Pathway: chorismate biosynthesis (metabolic intermediate biosynthesis) in Rosistilla carotiformis.
